Chromatin organisation > nucleosome remodeling > SWR1 chromatin remodeling complex > component ARP6
Tripterygium wilfordii, MapMan bin assignment (PLAZA 5.0)

Identifier: 12.4.4.4
Parent bin: Chromatin organisation > nucleosome remodeling > SWR1 chromatin remodeling complex

Genes assigned to this bin (1):
- TWI32G0173
